Protein neddylation in Prunella fulvescens

Class: Protein modification. Proteins placed by automatic annotation (unreviewed entries).

Other members. Genes: Uba3 (PRUFUL_R11319, A0A7L2ZCB8), Nae1 (PRUFUL_R01201, A0A7L3ABL0)
